A KEGG organism pathway
Organism: Vallitalea pronyensis (Prokaryotes > Bacteria > Clostridia > Vallitalea)
The steps and any description are KEGG's general ones. This genome's genes are matched to them by orthology.

Reaction sequence 1 (genes listed for only part of it):
1. Pyruvate => (R)-2-Methylmalate. Reaction R07399. No gene is listed for this step.
2. (R)-2-Methylmalate <=> 2-Methylmaleate. (R)-2-Methylmalate <=> 2-Methylmaleate + H2O (R03896, EC 4.2.1.35). Catalysed by 3-isopropylmalate/(R)-2-methylmalate dehydratase large subunit: leuC (HZI73_17400); 3-isopropylmalate/(R)-2-methylmalate dehydratase small subunit: leuD (HZI73_17395).
3. 2-Methylmaleate <=> D-erythro-3-Methylmalate. 2-Methylmaleate + H2O <=> D-erythro-3-Methylmalate (R03898, EC 4.2.1.35). Catalysed by 3-isopropylmalate/(R)-2-methylmalate dehydratase large subunit: leuC; 3-isopropylmalate/(R)-2-methylmalate dehydratase small subunit: leuD.
4. D-erythro-3-Methylmalate <=> 2-Oxobutanoate. 2-Oxobutanoate + CO2 + NADH + H+ <=> D-erythro-3-Methylmalate + NAD+ (R00994, EC 1.1.1.85). Catalysed by 3-isopropylmalate dehydrogenase: leuB (HZI73_17390).

Further reactions:
* Pyruvate => (S)-2-Acetolactate. (S)-2-Acetolactate + CO2 <=> 2 Pyruvate (R00226, EC 2.2.1.6). Catalysed by acetolactate synthase I/II/III large subunit: ilvB (HZI73_17380), ilvB (HZI73_18505); acetolactate synthase I/III small subunit: ilvN (HZI73_17415).
* L-threo-3-Methylaspartate <=> L-Glutamate (R00262, EC 5.4.99.1). Catalysed by methylaspartate mutase sigma subunit: HZI73_09935; methylaspartate mutase epsilon subunit: HZI73_09945.
* Itaconate <=> Itaconyl-CoA. ATP + Itaconate + CoA <=> ADP + Orthophosphate + Itaconyl-CoA (R02404, EC 6.2.1.5). Catalysed by succinyl-CoA synthetase alpha subunit: sucD (HZI73_15910); succinyl-CoA synthetase beta subunit: HZI73_15915.
* L-threo-3-Methylaspartate => Mesaconate. L-threo-3-Methylaspartate <=> Mesaconate + Ammonia (R03696, EC 4.3.1.2). Catalysed by methylaspartate ammonia-lyase: HZI73_09950.

This pathway is C5-Branched dibasic acid metabolism - Vallitalea pronyensis.
KEGG pathway vpy00660
Class: Metabolism > Carbohydrate metabolism
